MapMan bin: Multi-process regulation > phosphatidylinositol and inositol phosphate system > degradation
Species: Ceratophyllum demersum
Database: MapMan bin assignment (PLAZA 5.0)
Identifier: 27.5.2
Parent bin: Multi-process regulation > phosphatidylinositol and inositol phosphate system
Child terms with annotated genes: Multi-process regulation > phosphatidylinositol and inositol phosphate system > degradation > myo-inositol-1-phosphate phosphatase (1); Multi-process regulation > phosphatidylinositol and inositol phosphate system > degradation > inositol-phosphate monophosphatase (IMPL) (1); Multi-process regulation > phosphatidylinositol and inositol phosphate system > degradation > inositol-polyphosphate 1-phosphatase (SAL) (1); Multi-process regulation > phosphatidylinositol and inositol phosphate system > degradation > 5-phosphatase activities (11); Multi-process regulation > phosphatidylinositol and inositol phosphate system > degradation > phosphoinositide 3-phosphatase (PTEN) (1); Multi-process regulation > phosphatidylinositol and inositol phosphate system > degradation > phosphatidylinositol 3-phosphate phosphatase (MTM) (1); Multi-process regulation > phosphatidylinositol and inositol phosphate system > degradation > SAC phosphoinositide phosphatase activities (7); Multi-process regulation > phosphatidylinositol and inositol phosphate system > degradation > phosphatidylinositol phospholipase C (PI-PLC) (4)

Multi-process regulation > phosphatidylinositol and inositol phosphate system > degradation > myo-inositol-1-phosphate phosphatase (1):
CDE04G0895

Multi-process regulation > phosphatidylinositol and inositol phosphate system > degradation > inositol-phosphate monophosphatase (IMPL) (1):
- CDE05G2830

Multi-process regulation > phosphatidylinositol and inositol phosphate system > degradation > inositol-polyphosphate 1-phosphatase (SAL) (1):
CDE04G3754

Multi-process regulation > phosphatidylinositol and inositol phosphate system > degradation > 5-phosphatase activities (11):
- CDE10G1072
- CDE08G1062
- CDE10G1197
- CDE04G1539
- CDE02G1637
- CDE09G1015
- CDE12G0108
- CDE07G1438
- CDE07G1390
- CDE10G0085
- CDE04G1603

Multi-process regulation > phosphatidylinositol and inositol phosphate system > degradation > phosphoinositide 3-phosphatase (PTEN) (1):
- CDE02G4785

Multi-process regulation > phosphatidylinositol and inositol phosphate system > degradation > phosphatidylinositol 3-phosphate phosphatase (MTM) (1):
- CDE06G2538

Multi-process regulation > phosphatidylinositol and inositol phosphate system > degradation > SAC phosphoinositide phosphatase activities (7):
- CDE04G1269
- CDE05G2033
- CDE05G3213
- CDE11G0831
- CDE09G0162
- CDE02G2546
- CDE09G1125

Multi-process regulation > phosphatidylinositol and inositol phosphate system > degradation > phosphatidylinositol phospholipase C (PI-PLC) (4):
- CDE02G1500
- CDE02G3026
- CDE08G0180
- CDE08G1237
